Organism: Neisseria sicca ATCC 29256. Proteins placed by automatic annotation (unreviewed entries).

Sub-pathway: 3-deoxy-D-manno-octulosonate from D-ribulose 5-phosphate
Step 2 of 3: 3-deoxy-8-phosphooctulonate synthase (EC 2.5.1.55). Genes: kdsA (NEISICOT_00697, C6M2F8)
  D-arabinose 5-phosphate + phosphoenolpyruvate + H2O = 3-deoxy-alpha-D-manno-2-octulosonate-8-phosphate + phosphate [RHEA:14053]

Pathway: 3-deoxy-D-manno-octulosonate biosynthesis (carbohydrate biosynthesis) in Neisseria sicca ATCC 29256.
